L-phenylalanine biosynthesis in Lentilactobacillus parafarraginis F0439

Class: Amino-acid biosynthesis. Proteins placed by automatic annotation (unreviewed entries).

Sub-pathway: phenylpyruvate from prephenate
Step 1 of 1: prephenate dehydratase (EC 4.2.1.51). Genes: HMPREF9103_00553 (G9ZLF5)
  prephenate + H(+) = 3-phenylpyruvate + CO2 + H2O [RHEA:21648]
